EMBL GEMs Actinopolymorpha cephalotaxi CPCC 202808: Central Metabolism
Organism: Actinopolymorpha cephalotaxi CPCC 202808
6 reactions and 13 genes.
The model file names no subsystems; reactions are grouped by the subsystem or pathway that their identifiers have in BiGG, VMH, KEGG or MetaCyc, so a group may be only a fragment of its pathway.

- Menaquinone 8 [cytosol] + Succinate [cytosol] + 2 H+ [periplasm] → Fumarate [cytosol] + 2 H+ [cytosol] + Menaquinol 8 [cytosol]. Fumarate reductase / succinate dehydrogenase (irreversible) (periplasmic, membrane potential dissipating), encoded by WP_092883552.1 and WP_092883553.1 and WP_092883554.1.
- H+ + NADPH + Succinic semialdehyde ⇌ Gamma-hydroxybutyrate + NADP+ in the cytosol. Gamma-hydroxybutyrate dehydrogenase (NADPH) (EC 1.1.1.-, 1.1.1.), encoded by WP_092886175.1.
- Butanoyl-CoA ⇌ Isobutyryl-CoA in the cytosol. Isobutyryl-CoA mutase (EC 5.4.99.13), encoded by WP_092880582.1 and WP_092880843.1.
- Myo-Inositol + NAD+ → H+ + NADH + 2-Inosose in the cytosol. Inositol 2-dehydrogenase (EC 1.1.1.18), encoded by WP_092883443.1 or WP_092884979.1 or WP_092885107.1 or WP_092886121.1.
- ATP + Phosphate + Pyruvate → AMP + H+ + Phosphoenolpyruvate + Diphosphate in the cytosol. Pyruvate,phosphate dikinase. (EC 2.7.9.1), encoded by WP_092883307.1.
- CO2 + H2O + D-Ribulose 1,5-bisphosphate → 2 3-Phospho-D-glycerate + 2 H+ in the cytosol. Ribulose-bisphosphate carboxylase (EC 4.1.1.39), encoded by WP_092886440.1 and WP_092886442.1.

Genes: WP_092883552.1, WP_092883553.1, WP_092883554.1, WP_092886175.1, WP_092880582.1, WP_092880843.1, WP_092883443.1, WP_092884979.1, WP_092885107.1, WP_092886121.1, WP_092883307.1, WP_092886440.1, WP_092886442.1